# Butanoate metabolism - Arthrobacter citreus
KEGG pathway acit00650
Organism: Arthrobacter citreus (Prokaryotes > Bacteria > Actinomycetota > Arthrobacter)
The steps and any description are KEGG's general ones. This genome's genes are matched to them by orthology.
Class: Metabolism > Carbohydrate metabolism

GABA (gamma-Aminobutyrate) shunt (module M00027, partly present):
Step 1: L-Glutamate => 4-Aminobutanoate. Reaction R00261. No gene is listed for this step.
Step 2: 4-Aminobutanoate <=> Succinate semialdehyde. 4-Aminobutanoate + 2-Oxoglutarate <=> Succinate semialdehyde + L-Glutamate (R01648, EC 2.6.1.19). Catalysed by 4-aminobutyrate aminotransferase: HPK19_01795, HPK19_13050; 4-aminobutyrate aminotransferase / (S)-3-amino-2-methylpropionate transaminase / 5-aminovalerate transaminase: gabT (HPK19_07075), gabT (HPK19_20110).
Step 3: Succinate semialdehyde => Succinate. Succinate semialdehyde + NAD+ + H2O <=> Succinate + NADH + H+ (R00713, EC 1.2.1.16). Catalysed by succinate-semialdehyde dehydrogenase / glutarate-semialdehyde dehydrogenase: HPK19_20115. Alternatively: Succinate semialdehyde + NADP+ + H2O <=> Succinate + NADPH + H+ (R00714, EC 1.2.1.16, 1.2.1.79). Catalysed by succinate-semialdehyde dehydrogenase / glutarate-semialdehyde dehydrogenase: HPK19_20115.

Ketone body biosynthesis, acetyl-CoA => acetoacetate/3-hydroxybutyrate/acetone (module M00088, partly present):
Step 1: Acetyl-CoA <=> Acetoacetyl-CoA. 2 Acetyl-CoA <=> CoA + Acetoacetyl-CoA (R00238, EC 2.3.1.9). Catalysed by acetyl-CoA C-acetyltransferase: HPK19_05995, HPK19_11620, HPK19_12510, HPK19_17140.
Step 2: Acetoacetyl-CoA + Acetyl-CoA => (S)-3-Hydroxy-3-methylglutaryl-CoA. Reaction R01978. No gene is listed for this step.
Step 3: (S)-3-Hydroxy-3-methylglutaryl-CoA => Acetoacetate + Acetyl-CoA. (S)-3-Hydroxy-3-methylglutaryl-CoA <=> Acetyl-CoA + Acetoacetate (R01360, EC 4.1.3.4). Catalysed by hydroxymethylglutaryl-CoA lyase: HPK19_05875, HPK19_16215.
Step 4: Acetoacetate <=> (R)-3-Hydroxybutanoate. (R)-3-Hydroxybutanoate + NAD+ <=> Acetoacetate + NADH + H+ (R01361, EC 1.1.1.30). Catalysed by 3-hydroxybutyrate dehydrogenase: HPK19_12520.
Step 5: From the product of step 3: Acetoacetate => Acetone. Reaction R01366. No gene is listed for this step.

Further reactions:
- Acetoacetate <=> Acetoacetyl-CoA. Succinyl-CoA + Acetoacetate <=> Succinate + Acetoacetyl-CoA (R00410, EC 2.8.3.5). Catalysed by 3-oxoacid CoA-transferase subunit A: HPK19_12530; 3-oxoacid CoA-transferase subunit B: HPK19_12525.
- Acetoacetyl-CoA <=> Acetoacetate. Acetoacetyl-CoA + Acetate <=> Acetoacetate + Acetyl-CoA (R01359, EC 2.8.3.8). Catalysed by acetate CoA/acetoacetate CoA-transferase alpha subunit: HPK19_02040, HPK19_20010; acetate CoA/acetoacetate CoA-transferase beta subunit: HPK19_02045, HPK19_20015.
- Succinate <=> Fumarate. Quinone + Succinate <=> Hydroquinone + Fumarate (R02164, EC 1.3.5.1). Catalysed by succinate dehydrogenase flavoprotein subunit: sdhA (HPK19_23185); succinate dehydrogenase iron-sulfur subunit: sdhB (HPK19_23190).
- (R)-Malate <=> Pyruvate. (R)-Malate + NAD+ <=> Pyruvate + CO2 + NADH + H+ (R00215, EC 1.1.1.83). Catalysed by tartrate dehydrogenase/decarboxylase / D-malate dehydrogenase: HPK19_13175.
- Pyruvate => Acetyl-CoA. Acetyl-CoA + Formate <=> CoA + Pyruvate (R00212, EC 2.3.1.54). Catalysed by formate C-acetyltransferase: pflB (HPK19_21500).
- Pyruvate => (S)-2-Acetolactate. (S)-2-Acetolactate + CO2 <=> 2 Pyruvate (R00226, EC 2.2.1.6). Catalysed by acetolactate synthase I/II/III large subunit: ilvB (HPK19_06875), HPK19_11370, HPK19_19960; acetolactate synthase I/III small subunit: ilvN (HPK19_06870).
- (R)-Acetoin <=> (R,R)-Butane-2,3-diol. (R,R)-Butane-2,3-diol + NAD+ <=> (R)-Acetoin + NADH + H+ (R02946, EC 1.1.1.4). Catalysed by (R,R)-butanediol dehydrogenase / meso-butanediol dehydrogenase / diacetyl reductase: HPK19_11815.
- Diacetyl => (R)-Acetoin. (R)-Acetoin + NAD+ <=> Diacetyl + NADH + H+ (R02855, EC 1.1.1.303). Catalysed by (R,R)-butanediol dehydrogenase / meso-butanediol dehydrogenase / diacetyl reductase: HPK19_11815.
- Pyruvate => Acetyl-CoA. 2 Reduced ferredoxin + Acetyl-CoA + CO2 + 2 H+ <=> 2 Oxidized ferredoxin + Pyruvate + CoA (R01196, EC 1.2.7.11). Catalysed by 2-oxoglutarate/2-oxoacid ferredoxin oxidoreductase subunit alpha: HPK19_09260; 2-oxoglutarate/2-oxoacid ferredoxin oxidoreductase subunit beta: HPK19_09255.
- Butanal => Butanoyl-CoA. Butanal + CoA + NAD+ <=> Butanoyl-CoA + NADH + H+ (R01172, EC 1.2.1.10). Catalysed by acetaldehyde dehydrogenase / alcohol dehydrogenase: adhE (HPK19_10765); acetaldehyde dehydrogenase: HPK19_02425.
- Butanoyl-CoA <=> Butanoylphosphate. Butanoyl-CoA + Orthophosphate <=> CoA + Butanoylphosphate (R01174, EC 2.3.1.19). Catalysed by phosphate butyryltransferase: yqiS (HPK19_01725).
- Butanoyl-CoA => Crotonoyl-CoA. Butanoyl-CoA + FAD <=> FADH2 + Crotonoyl-CoA (R01175, EC 1.3.8.1). Catalysed by butyryl-CoA dehydrogenase: HPK19_17135.
- Butanoyl-CoA <=> Butanoic acid. Butanoyl-CoA + Acetate <=> Butanoic acid + Acetyl-CoA (R01179, EC 2.8.3.8). Catalysed by acetate CoA/acetoacetate CoA-transferase alpha subunit: HPK19_02040, HPK19_20010; acetate CoA/acetoacetate CoA-transferase beta subunit: HPK19_02045, HPK19_20015.
- Butanoic acid <=> Butanoylphosphate. ATP + Butanoic acid <=> ADP + Butanoylphosphate (R01688, EC 2.7.2.7). Catalysed by butyrate kinase: HPK19_01735.
- Crotonoyl-CoA <=> (S)-3-Hydroxybutanoyl-CoA. (S)-3-Hydroxybutanoyl-CoA <=> Crotonoyl-CoA + H2O (R03026, EC 4.2.1.150). Catalysed by short-chain-enoyl-CoA hydratase: HPK19_11665.
- (S)-3-Hydroxybutanoyl-CoA <=> Acetoacetyl-CoA. (S)-3-Hydroxybutanoyl-CoA + NAD+ <=> Acetoacetyl-CoA + NADH + H+ (R01975, EC 1.1.1.35). Catalysed by 3-hydroxyacyl-CoA dehydrogenase: HPK19_15275.
- (S)-3-Hydroxybutanoyl-CoA <=> Acetoacetyl-CoA. (S)-3-Hydroxybutanoyl-CoA + NADP+ <=> Acetoacetyl-CoA + NADPH + H+ (R01976, EC 1.1.1.157). Catalysed by 3-hydroxybutyryl-CoA dehydrogenase: HPK19_11615.
- (R)-3-Hydroxybutanoyl-CoA <=> Acetoacetyl-CoA. (R)-3-Hydroxybutanoyl-CoA + NADP+ <=> Acetoacetyl-CoA + NADPH + H+ (R01977, EC 1.1.1.36). Catalysed by acetoacetyl-CoA reductase: HPK19_10710.
- (R)-3-Hydroxybutanoyl-CoA <=> Crotonoyl-CoA. (R)-3-Hydroxybutanoyl-CoA <=> Crotonoyl-CoA + H2O (R03027, EC 4.2.1.55). Catalysed by 3-hydroxybutyryl-CoA dehydratase: HPK19_08915, HPK19_10730.
- (R)-3-Hydroxybutanoyl-CoA <=> Poly-beta-hydroxybutyrate. n (R)-3-Hydroxybutanoyl-CoA <=> Poly-beta-hydroxybutyrate + n CoA (R04254, EC 2.3.1.304). Catalysed by poly[(R)-3-hydroxyalkanoate] polymerase subunit PhaC: phaC (HPK19_10705), HPK19_11630.
- meso-2,3-Butanediol <=> (S)-Acetoin. meso-2,3-Butanediol + NAD+ <=> (S)-Acetoin + NADH + H+ (R10504, EC 1.1.1.-). Catalysed by (R,R)-butanediol dehydrogenase / meso-butanediol dehydrogenase / diacetyl reductase: HPK19_11815.
